Pathway: Sulfur relay system - Candidatus Xiphinematobacter sp. Idaho Grape
KEGG pathway xii04122
Organism: Candidatus Xiphinematobacter sp. Idaho Grape (Prokaryotes > Bacteria > Verrucomicrobiota > Xiphinematobacter)
Genes are placed on KEGG's reference pathway by orthology. The organism may not use every step.
Class: Genetic Information Processing > Folding, sorting and degradation

[Interactions and regulation (reference wiring, genes placed by orthology)]
cysO binds moeZ.
iscS activates moeZ.

[Genes]
iscS (AMD24_00093): Cysteine desulfurase [K04487; EC 2.8.1.7]
mnmA (AMD24_00103): tRNA-specific 2-thiouridylase MnmA [K00566; EC 2.8.1.13]
cysO (AMD24_00417): Sulfur carrier protein CysO [K03636]
moeZ (AMD24_00524): putative adenylyltransferase/sulfurtransferase MoeZ [K21147; EC 2.7.7.80, 2.7.7.-, 2.8.1.11, 2.8.1.-]
